Organism: Jannaschia seohaensis. Proteins placed by automatic annotation (unreviewed entries).

Sub-pathway: L-homocysteine from S-adenosyl-L-homocysteine
Step 1 of 1: adenosylhomocysteinase (EC 3.13.2.1). Genes: ahcY (BCF38_1197, A0A2Y9BAY1)
  S-adenosyl-L-homocysteine + H2O = L-homocysteine + adenosine [RHEA:21708]

Pathway: L-homocysteine biosynthesis (amino-acid biosynthesis) in Jannaschia seohaensis.
